Aliivibrio_sp__A23_bc67__testmultiplegenomes_RAST_fbamodel_SEED_model (TheMEMOLab/SalmonMicrobialGenomeAtlas_SMGA): Riboflavin metabolism
Organism: Aliivibrio sp.
9 reactions and 7 genes.
The model file names no subsystems; reactions are grouped by the subsystem or pathway that their identifiers have in BiGG, VMH, KEGG or MetaCyc, so a group may be only a fragment of its pathway.

1. D ribulose 5 phosphate formate lyase L 3 4 dihydroxybutan 2 one 4 phosphate forming, EC 4.1.99.12
   D-Ribulose5-phosphate => Formate + H+ + 3-4-dihydroxy-2-butanone4-phosphate  (cytosol_0)
   Genes: Aliivibrio_sp._A23_bc67__testmultiplegenomes.RAST.CDS.2319

2. 5 amino 6 D ribitylaminouracil butanedionetransferase, EC 2.5.1.78
   4--1-D-Ribitylamino-5-aminouracil + 3-4-dihydroxy-2-butanone4-phosphate => 2 H2O + Phosphate + H+ + 6-7-Dimethyl-8--1-D-ribityllumazine  (cytosol_0)
   Genes: Aliivibrio_sp._A23_bc67__testmultiplegenomes.RAST.CDS.2318

3. 6 7 Dimethyl 8 1 D ribityllumazine 6 7 dimethyl 8 1 D ribityllumazine 2 3 butanediyltransferase, EC 2.5.1.9
   H+ + 2 6-7-Dimethyl-8--1-D-ribityllumazine => Riboflavin + 4--1-D-Ribitylamino-5-aminouracil  (cytosol_0)
   Genes: Aliivibrio_sp._A23_bc67__testmultiplegenomes.RAST.CDS.1508 or Aliivibrio_sp._A23_bc67__testmultiplegenomes.RAST.CDS.2320

4. ATP:riboflavin 5'-phosphotransferase, EC 2.7.1.26
   ATP + Riboflavin <=> ADP + FMN + H+  (cytosol_0)
   Genes: Aliivibrio_sp._A23_bc67__testmultiplegenomes.RAST.CDS.2565

5. ATP:FMN adenylyltransferase, EC 2.7.7.2
   ATP + FMN => PPi + FAD  (cytosol_0)
   Genes: Aliivibrio_sp._A23_bc67__testmultiplegenomes.RAST.CDS.2565

6. GTP 7 8 8 9 dihydrolase diphosphate forming, EC 3.5.4.25
   3 H2O + GTP => PPi + Formate + 3 H+ + 2,5-Diamino-6-(5'-phosphoribosylamino)-4-pyrimidineone  (cytosol_0)
   Genes: Aliivibrio_sp._A23_bc67__testmultiplegenomes.RAST.CDS.2319 or Aliivibrio_sp._A23_bc67__testmultiplegenomes.RAST.CDS.1791

7. 2 5 Diamino 6 hydroxy 4 5 phosphoribosylamino pyrimidine 2 aminohydrolase, EC 3.5.4.26
   H2O + H+ + 2,5-Diamino-6-(5'-phosphoribosylamino)-4-pyrimidineone => NH3 + 5-Amino-6--5-phosphoribosylaminouracil  (cytosol_0)
   Genes: Aliivibrio_sp._A23_bc67__testmultiplegenomes.RAST.CDS.2321

8. 5-amino-6-(5-phosphoribitylamino)uracil:NADP+ 1'-oxidoreductase, EC 1.1.1.193
   NADP + 5-Amino-6--5-phosphoribitylaminouracil <=> NADPH + H+ + 5-Amino-6--5-phosphoribosylaminouracil  (cytosol_0)
   Genes: Aliivibrio_sp._A23_bc67__testmultiplegenomes.RAST.CDS.2321

9. 2,5-diamino-6-ribitylamino-4(3H)-pyrimidinone 5'-phosphate deaminase, EC 3.5.4.-
   H2O + H+ + 2,5-diamino-6-ribitylamino-4(3H)-pyrimidinone 5'-phosphate => NH3 + 5-Amino-6--5-phosphoribitylaminouracil  (cytosol_0)
   Genes: Aliivibrio_sp._A23_bc67__testmultiplegenomes.RAST.CDS.2321